# Pinene, camphor and geraniol degradation - Dyadobacter pollutisoli
KEGG pathway dpf00907
Organism: Dyadobacter pollutisoli (Prokaryotes > Bacteria > Bacteroidota > Dyadobacter)
The steps and any description are KEGG's general ones. This genome's genes are matched to them by orthology.
Class: Metabolism > Metabolism of terpenoids and polyketides

## Reactions
- 3-Hydroxy-3-(4-methylpent-3-en-1-yl)glutaryl-CoA => 7-Methyl-3-oxo-6-octenoyl-CoA. 3-Hydroxy-3-(4-methylpent-3-en-1-yl)glutaryl-CoA <=> 7-Methyl-3-oxo-6-octenoyl-CoA + Acetate (R08090, EC 4.1.3.4). Catalysed by hydroxymethylglutaryl-CoA lyase: ON006_28650.
- 7-Methyl-3-oxo-6-octenoyl-CoA => 5-Methylhex-4-enoyl-CoA. 7-Methyl-3-oxo-6-octenoyl-CoA + CoA <=> 5-Methylhex-4-enoyl-CoA + Acetyl-CoA (R08091, EC 2.3.1.16). Catalysed by acetyl-CoA acyltransferase: ON006_23980.
- 5-Methyl-3-oxo-4-hexenoyl-CoA => 3-Methylcrotonyl-CoA. 5-Methyl-3-oxo-4-hexenoyl-CoA + CoA <=> 3-Methylcrotonyl-CoA + Acetyl-CoA (R08095, EC 2.3.1.16). Catalysed by acetyl-CoA acyltransferase: ON006_23980.
